EMBL GEMs Bibersteinia trehalosi USDA ARS USMARC 192: Carbohydrates and related molecules
Organism: Bibersteinia trehalosi USDA ARS USMARC 192
4 reactions and 1 gene.
The model file names no subsystems; reactions are grouped by the subsystem or pathway that their identifiers have in BiGG, VMH, KEGG or MetaCyc, so a group may be only a fragment of its pathway.

reaction | equation | compartment | EC | gene rule | PMID
Beta glucosidase  cellobiose | H2O + Cellobiose -> 2 D-Glucose | extracellular space | 3.2.1.21, 3.2.1.74 | WP_015433301.1 | -
Beta glucosidase  methyl alpha D glucoside | H2O + Alpha Methyl D glucoside -> D-Glucose + Methanol | extracellular space | 3.2.1.21 | WP_015433301.1 | -
Beta glucosidase | H2O + Beta Methylglucoside -> D-Glucose + Methanol | extracellular space | 3.2.1.21 | WP_015433301.1 | -
Inositol catabolic reactions  lumped | ATP + 2-Inosose -> ADP + Dihydroxyacetone phosphate + 2 H+ + Malonate semialdehyde | cytosol | - | - | -